Nitrate reduction (assimilation) in Domibacillus antri

Class: Nitrogen metabolism. Proteins placed by automatic annotation (unreviewed entries).

Other members. Genes: BTO30_00410 (A0A1Q8Q9A4)
